Nicotinate and nicotinamide metabolism in Methanobrevibacter sp. AbM4
Subsystem of KBase model GCF_000404165.1, a genome-scale metabolic model of Methanobrevibacter sp. AbM4. It holds 10 reactions and 7 genes.
The model file names no subsystems; reactions are grouped by the subsystem or pathway that their identifiers have in BiGG, VMH, KEGG or MetaCyc, so a group may be only a fragment of its pathway.

1. L-aspartate:NAD+ oxidoreductase (deaminating) (rxn05119_c0), EC 1.4.1.21
   NAD + L-Aspartate → NADH + 2 H+ + Iminoaspartate  (cytosol)
   Genes: ABM4_RS02030

2. glycerone phosphate:iminosuccinate alkyltransferase (cyclizing) (rxn02988_c0), EC 2.5.1.72
   Glycerone-phosphate + Iminoaspartate → 2 H2O + Phosphate + Quinolinate  (cytosol)
   Genes: nadA [ABM4_RS06805]

3. Nicotinate-nucleotide:pyrophosphate phosphoribosyltransferase (carboxylating) (rxn02402_c0), EC 2.4.2.19
   H+ + PRPP + Quinolinate → CO2 + PPi + Nicotinate ribonucleotide  (cytosol)
   Genes: nadC [ABM4_RS06790]

4. Deamino-NAD+ nucleotidohydrolase (rxn02154_c0), EC 3.6.1.22, 3.6.1.9
   AMP + 2 H+ + Nicotinate ribonucleotide → H2O + Deamido-NAD  (cytosol)

5. deamido-NAD+:ammonia ligase (AMP-forming) (rxn00138_c0), EC 6.3.1.5, 6.3.5.1
   ATP + NH3 + Deamido-NAD → NAD + PPi + AMP + 2 H+  (cytosol)
   Genes: ABM4_RS00560

6. nicotinamide-D-ribonucleotide:diphosphate phospho-alpha-D-ribosyltransferase (rxn00941_c0), EC 2.4.2.12
   PPi + Nicotinamide ribonucleotide ⇌ PRPP + Nicotinamide  (cytosol)
   Genes: ABM4_RS02870

7. ATP:nicotinamide-nucleotide adenylyltransferase (rxn00105_c0), EC 2.7.7.1, 2.7.7.18
   ATP + Nicotinamide ribonucleotide ⇌ NAD + PPi  (cytosol)
   Genes: ABM4_RS03840

8. L-aspartate:NADP+ oxidoreductase (deaminating) (rxn05117_c0), EC 1.4.1.21
   NADP + L-Aspartate → NADPH + 2 H+ + Iminoaspartate  (cytosol)
   Genes: ABM4_RS02030

9. ATP:NAD+ 2'-phosphotransferase (rxn00077_c0), EC 2.7.1.23
   ATP + NAD ⇌ NADP + ADP + H+  (cytosol)
   Genes: ABM4_RS02300

10. Nicotinamide amidohydrolase (rxn00938_c0), EC 3.5.1.19, 3.5.1.4
   NH3 + Niacin → H2O + Nicotinamide  (cytosol)